Organism: Microbotryum saponariae. Proteins placed by automatic annotation (unreviewed entries).

Other members. Genes: BZ3500_MVSOF-1268-A1-R1_CHR2-1G04568 (A0A2X0K6U3), BZ3500_MVSOF-1268-A1-R1_CHR1-3G01641 (A0A2X0KAS3), BZ3500_MVSOF-1268-A1-R1_CHR2-2G05112 (A0A2X0KAU5), BZ3500_MVSOF-1268-A1-R1_CHR1-3G01640 (A0A2X0KEB6), BZ3500_MVSOF-1268-A1-R1_CHR4-2G06872 (A0A2X0KV59), BZ3500_MVSOF-1268-A1-R1_CHR2-1G04548 (A0A2X0L008), BZ3500_MVSOF-1268-A1-R1_CHR1-1G01130 (A0A2X0LC50), BZ3500_MVSOF-1268-A1-R1_CHR1-3G02018 (A0A2X0LGL9), BZ3500_MVSOF-1268-A1-R1_CHR8-1G09765 (A0A2X0LLM8), BZ3500_MVSOF-1268-A1-R1_CHR1-3G02173 (A0A2X0M9G5), BZ3500_MVSOF-1268-A1-R1_CHR1-1G00988 (A0A2X0MG34), BZ3500_MVSOF-1268-A1-R1_CHR1-3G02308 (A0A2X0MH21), BZ3500_MVSOF-1268-A1-R1_CHR9G10383 (A0A2X0N457), BZ3500_MVSOF-1268-A1-R1_CHR6-3G08736 (A0A2X0NNJ1)

Pathway: protein ubiquitination (protein modification) in Microbotryum saponariae.
